One subsystem of EMBL GEMs Oceanobacillus iheyensis HTE831, a genome-scale metabolic model of Oceanobacillus iheyensis HTE831: 3 reactions.
The model file names no subsystems; reactions are grouped by the subsystem or pathway that their identifiers have in BiGG, VMH, KEGG or MetaCyc, so a group may be only a fragment of its pathway.

reaction | equation | compartment | EC | gene rule | PMID
Quinon:iron(III) oxidoreductase | 2 Fe3+ [extracellular space] + Ubiquinol [cytosol] => 2 Fe2+ [extracellular space] + 2 H+ [extracellular space] + Ubiquinone [cytosol] | several | - | - | -
Ferredoxin NADPH linked hydrogenase | 2 H2 + NADP+ + Ferredoxin (oxidized form 4:2) <=> 3 H+ + NADPH + Ferredoxin (reduced form 4:2) | cytosol | - | - | -
NAD:FAD oxidoreductase | FADH2 + 2 NAD+ + Ferredoxin (reduced form 4:2) <=> FAD + 2 NADH + Ferredoxin (oxidized form 4:2) | cytosol | - | - | -

Subsystem: Energy Metabolism